One subsystem of phaeogem Laminaria digitata MALE, a genome-scale metabolic model of Laminaria digitata: 11 reactions and 129 genes.

reaction | equation | compartment | EC | gene rule | PMID
1,6-Diphosphofructose aldolase | β-D-fructofuranose 1,6-bisphosphate <-> D-glyceraldehyde 3-phosphate + glycerone phosphate | cytosol | - | (L_digitata_M_contig2220_6_1) or (L_digitata_M_contig20458_1_1) or (L_digitata_M_contig213_4_1) or (L_digitata_M_contig2532_1_1) or (L_digitata_M_contig62117_2_1) or (L_digitata_M_contig2874_1_2) or (L_digitata_M_contig46856_1_1 and L_digitata_M_contig111619_2_1 and L_digitata_M_contig35488_1_1 and L_digitata_M_contig72582_1_1 and L_digitata_M_contig121099_1_1 and L_digitata_M_contig22337_1_1) or (L_digitata_M_contig3137_1_2) or (L_digitata_M_contig2220_3_1) or (L_digitata_M_contig22333_1_1) or (L_digitata_M_contig19946_1_1 and L_digitata_M_contig90347_1_1) or (L_digitata_M_contig32976_1_1) or (L_digitata_M_contig32976_1_1 and L_digitata_M_contig19946_1_1 and L_digitata_M_contig90347_1_1) or (L_digitata_M_contig2220_3_1 and L_digitata_M_contig2220_6_1) or (L_digitata_M_contig93499_1_1) or (L_digitata_M_contig62117_2_1 and L_digitata_M_contig71144_1_1) or (L_digitata_M_contig46856_1_1 and L_digitata_M_contig111619_2_1 and L_digitata_M_contig35488_1_1 and L_digitata_M_contig72582_1_1 and L_digitata_M_contig121099_1_1) or (L_digitata_M_contig90347_1_1) or (L_digitata_M_contig80901_3_1 and L_digitata_M_contig123301_2_1) or (L_digitata_M_contig24243_1_1 and L_digitata_M_contig75933_1_1) or (L_digitata_M_contig22337_1_1) or (L_digitata_M_contig103864_1_1) | -
D-Glyceraldehyde-3-phosphate ketol-isomerase | D-glyceraldehyde 3-phosphate <-> glycerone phosphate | cytosol | - | (L_digitata_M_contig12096_1_1) or (L_digitata_M_contig151604_1_1) or (L_digitata_M_contig30380_1_1 and L_digitata_M_contig9947_1_1) or (L_digitata_M_contig3345_1_1) or (L_digitata_M_contig30380_1_1) or (L_digitata_M_contig3345_2_1) or (L_digitata_M_contig12048_1_4) or (L_digitata_M_contig44746_2_1) or (L_digitata_M_contig8458_3_1 and L_digitata_M_contig35269_1_1 and L_digitata_M_contig25964_1_1) or (L_digitata_M_contig9947_1_1) or (L_digitata_M_contig72620_1_1 and L_digitata_M_contig32_6_1 and L_digitata_M_contig12038_1_1) or (L_digitata_M_contig112692_1_1) | -
Sedoheptulose-7-phosphate:D-glyceraldehyde-3-phosphate | D-sedoheptulose 7-phosphate + D-glyceraldehyde 3-phosphate <-> D-ribose 5-phosphate + D-xylulose 5-phosphate | cytosol | - | (L_digitata_M_contig35802_3_1 and L_digitata_M_contig64128_1_1) or (L_digitata_M_contig105665_1_1) or (L_digitata_M_contig79035_2_1 and L_digitata_M_contig99766_1_1 and L_digitata_M_contig115465_1_1) or (L_digitata_M_contig61023_1_1 and L_digitata_M_contig58792_1_1 and L_digitata_M_contig131384_1_1 and L_digitata_M_contig79035_2_1 and L_digitata_M_contig115465_1_1 and L_digitata_M_contig85638_1_1 and L_digitata_M_contig88783_1_1 and L_digitata_M_contig105665_1_1 and L_digitata_M_contig120590_1_1 and L_digitata_M_contig99766_1_1 and L_digitata_M_contig83694_3_1) or (L_digitata_M_contig15234_1_1) or (L_digitata_M_contig72498_2_1) or (L_digitata_M_contig56801_1_1) or (L_digitata_M_contig10719_1_1 and L_digitata_M_contig71921_1_1 and L_digitata_M_contig63588_2_1 and L_digitata_M_contig63588_1_1 and L_digitata_M_contig40340_1_1) or (L_digitata_M_contig85638_1_1) or (L_digitata_M_contig140709_1_1) or (L_digitata_M_contig73823_1_1) or (L_digitata_M_contig59058_2_1) or (L_digitata_M_contig125978_1_1) or (L_digitata_M_contig116376_1_1) | -
D-Ribose-5-phosphate ketol-isomerase | D-ribose 5-phosphate <-> D-ribulose 5-phosphate | cytosol | - | (L_digitata_M_contig58226_1_1 and L_digitata_M_contig2917_2_1) or (L_digitata_M_contig11409_1_1) or (L_digitata_M_contig3017_2_1) or (L_digitata_M_contig48124_2_1) | -
D-Ribulose-5-phosphate 3-epimerase | D-ribulose 5-phosphate <-> D-xylulose 5-phosphate | cytosol | - | (L_digitata_M_contig1985_2_1) or (L_digitata_M_contig14116_2_1) or (L_digitata_M_contig139318_1_1 and L_digitata_M_contig140264_1_1 and L_digitata_M_contig1985_2_1) or (L_digitata_M_contig3941_5_1) or (L_digitata_M_contig140264_1_1 and L_digitata_M_contig60826_1_1 and L_digitata_M_contig139318_1_1 and L_digitata_M_contig1985_2_1 and L_digitata_M_contig134225_1_1 and L_digitata_M_contig136891_1_1) or (L_digitata_M_contig28615_1_1 and L_digitata_M_contig3941_5_1 and L_digitata_M_contig32980_4_1 and L_digitata_M_contig83240_1_1 and L_digitata_M_contig95216_1_1) or (L_digitata_M_contig139318_1_1) or (L_digitata_M_contig140264_1_1) or (L_digitata_M_contig28615_1_1 and L_digitata_M_contig83240_1_1 and L_digitata_M_contig32980_4_1) or (L_digitata_M_contig136891_1_1 and L_digitata_M_contig60826_1_1 and L_digitata_M_contig134225_1_1) or (L_digitata_M_contig4999_1_3) | -
D-Fructose 6-phosphate:D-glyceraldehyde-3-phosphate glycolaldehyde transferase | D-erythrose 4-phosphate + D-xylulose 5-phosphate <-> β-D-fructofuranose 6-phosphate + D-glyceraldehyde 3-phosphate | cytosol | - | (L_digitata_M_contig35802_3_1 and L_digitata_M_contig64128_1_1) or (L_digitata_M_contig15234_1_1) or (L_digitata_M_contig10719_1_1 and L_digitata_M_contig71921_1_1 and L_digitata_M_contig63588_2_1 and L_digitata_M_contig63588_1_1 and L_digitata_M_contig40340_1_1) or (L_digitata_M_contig105665_1_1) or (L_digitata_M_contig79035_2_1 and L_digitata_M_contig99766_1_1 and L_digitata_M_contig115465_1_1) or (L_digitata_M_contig85638_1_1) or (L_digitata_M_contig61023_1_1 and L_digitata_M_contig58792_1_1 and L_digitata_M_contig131384_1_1 and L_digitata_M_contig79035_2_1 and L_digitata_M_contig115465_1_1 and L_digitata_M_contig85638_1_1 and L_digitata_M_contig88783_1_1 and L_digitata_M_contig105665_1_1 and L_digitata_M_contig120590_1_1 and L_digitata_M_contig99766_1_1 and L_digitata_M_contig83694_3_1) or (L_digitata_M_contig56801_1_1) or (L_digitata_M_contig72498_2_1) or (L_digitata_M_contig140709_1_1) or (L_digitata_M_contig73823_1_1) or (L_digitata_M_contig59058_2_1) or (L_digitata_M_contig125978_1_1) or (L_digitata_M_contig116376_1_1) | -
Sedoheptulose-7-phosphate:D-glyceraldehyde-3-phosphate | D-sedoheptulose 7-phosphate + D-glyceraldehyde 3-phosphate <-> β-D-fructofuranose 6-phosphate + D-erythrose 4-phosphate | cytosol | - | (L_digitata_M_contig127509_1_1 and L_digitata_M_contig79740_1_1 and L_digitata_M_contig95005_1_1) or (L_digitata_M_contig106807_1_1) or (L_digitata_M_contig116015_2_1) or (L_digitata_M_contig127509_1_1 and L_digitata_M_contig79740_1_1) or (L_digitata_M_contig25471_1_1) | -
D-Glyceraldehyde-3-phosphate:NAD+ oxidoreductase(phosphorylating) | D-glyceraldehyde 3-phosphate + phosphate + NAD+ <-> H+ + 3-phospho-D-glyceroyl phosphate + NADH | cytosol | - | (L_digitata_M_contig12048_1_4) or (L_digitata_M_contig86293_1_1) or (L_digitata_M_contig86357_1_1) or (L_digitata_M_contig112692_1_1) or (L_digitata_M_contig8194_1_1) or (L_digitata_M_contig3345_1_1) or (L_digitata_M_contig24695_1_1 and L_digitata_M_contig29904_1_1) or (L_digitata_M_contig7044_2_1) or (L_digitata_M_contig87582_1_1) or (L_digitata_M_contig29233_1_1) or (L_digitata_M_contig42286_1_1 and L_digitata_M_contig87582_1_1 and L_digitata_M_contig74175_1_1) or (L_digitata_M_contig112692_1_1 and L_digitata_M_contig12048_1_4) or (L_digitata_M_contig74175_1_1) or (L_digitata_M_contig29233_1_1 and L_digitata_M_contig86357_1_1) or (L_digitata_M_contig24695_1_1) or (L_digitata_M_contig7044_2_1 and L_digitata_M_contig112692_1_1 and L_digitata_M_contig12048_1_4) or (L_digitata_M_contig9947_1_1) or (L_digitata_M_contig143856_2_1) or (L_digitata_M_contig30380_1_1 and L_digitata_M_contig9947_1_1) or (L_digitata_M_contig3345_2_1) or (L_digitata_M_contig29904_1_1) or (L_digitata_M_contig42286_1_1 and L_digitata_M_contig74175_1_1) or (L_digitata_M_contig5341_2_1) or (L_digitata_M_contig7044_1_1) | -
ATP:3-phospho-D-glycerate 1-phosphotransferase | 3-phospho-D-glycerate + ATP <-> 3-phospho-D-glyceroyl phosphate + ADP | cytosol | - | (L_digitata_M_contig72620_1_1 and L_digitata_M_contig32_6_1 and L_digitata_M_contig12038_1_1) or (L_digitata_M_contig8458_3_1 and L_digitata_M_contig35269_1_1 and L_digitata_M_contig25964_1_1) or (L_digitata_M_contig8072_3_3) or (L_digitata_M_contig14919_1_1) or (L_digitata_M_contig6720_1_1) or (L_digitata_M_contig32_6_1) or (L_digitata_M_contig8458_3_1 and L_digitata_M_contig35269_1_1) or (L_digitata_M_contig8458_3_1) or (L_digitata_M_contig72620_1_1 and L_digitata_M_contig12038_1_1) or (L_digitata_M_contig1294_1_1) or (L_digitata_M_contig4456_2_1) or (L_digitata_M_contig3718_5_1 and L_digitata_M_contig14919_1_1) or (L_digitata_M_contig6053_1_1 and L_digitata_M_contig110965_1_1) or (L_digitata_M_contig25964_1_1) or (L_digitata_M_contig30380_1_1) or (L_digitata_M_contig1294_1_1 and L_digitata_M_contig4456_2_1) or (L_digitata_M_contig44746_2_1) or (L_digitata_M_contig110965_1_1) or (L_digitata_M_contig93499_2_1) or (L_digitata_M_contig91832_1_1) | -
D-fructose 1,6-diphosphatase | β-D-fructofuranose 1,6-bisphosphate + H2O -> β-D-fructofuranose 6-phosphate + phosphate | cytosol | - | (L_digitata_M_contig16540_4_1) or (L_digitata_M_contig8659_3_1 and L_digitata_M_contig16348_1_2) or (L_digitata_M_contig2867_7_1) or (L_digitata_M_contig477_1_2) or (L_digitata_M_contig14957_4_1) or (L_digitata_M_contig49056_1_1) or (L_digitata_M_contig41562_1_1) or (L_digitata_M_contig154981_1_1) or (L_digitata_M_contig23295_1_1 and L_digitata_M_contig49056_1_1) or (L_digitata_M_contig149672_1_1) or (L_digitata_M_contig16348_1_2) or (L_digitata_M_contig52106_2_1) or (L_digitata_M_contig23295_1_1 and L_digitata_M_contig16540_5_1 and L_digitata_M_contig49056_1_1) or (L_digitata_M_contig16540_5_1) or (L_digitata_M_contig154981_1_1 and L_digitata_M_contig477_1_2 and L_digitata_M_contig14957_4_1 and L_digitata_M_contig41562_1_1) or (L_digitata_M_contig148631_1_1) | -
ATP:glycerone phosphotransferase | dihydroxyacetone + ATP -> H+ + glycerone phosphate + ADP | cytosol | - | (L_digitata_M_contig149911_1_1 and L_digitata_M_contig3289_3_2) or (L_digitata_M_contig3289_3_2) or (L_digitata_M_contig149911_1_1) | -

Genes: L_digitata_M_contig35802_3_1, L_digitata_M_contig64128_1_1, L_digitata_M_contig105665_1_1, L_digitata_M_contig79035_2_1, L_digitata_M_contig99766_1_1, L_digitata_M_contig115465_1_1, L_digitata_M_contig61023_1_1, L_digitata_M_contig58792_1_1, L_digitata_M_contig131384_1_1, L_digitata_M_contig85638_1_1, L_digitata_M_contig88783_1_1, L_digitata_M_contig120590_1_1, L_digitata_M_contig83694_3_1, L_digitata_M_contig15234_1_1, L_digitata_M_contig72498_2_1, L_digitata_M_contig56801_1_1, L_digitata_M_contig10719_1_1, L_digitata_M_contig71921_1_1, L_digitata_M_contig63588_2_1, L_digitata_M_contig63588_1_1, L_digitata_M_contig40340_1_1, L_digitata_M_contig140709_1_1, L_digitata_M_contig73823_1_1, L_digitata_M_contig59058_2_1, L_digitata_M_contig125978_1_1, L_digitata_M_contig116376_1_1, L_digitata_M_contig2220_6_1, L_digitata_M_contig20458_1_1, L_digitata_M_contig213_4_1, L_digitata_M_contig2532_1_1, L_digitata_M_contig62117_2_1, L_digitata_M_contig2874_1_2, L_digitata_M_contig46856_1_1, L_digitata_M_contig111619_2_1, L_digitata_M_contig35488_1_1, L_digitata_M_contig72582_1_1, L_digitata_M_contig121099_1_1, L_digitata_M_contig22337_1_1, L_digitata_M_contig3137_1_2, L_digitata_M_contig2220_3_1, L_digitata_M_contig22333_1_1, L_digitata_M_contig19946_1_1, L_digitata_M_contig90347_1_1, L_digitata_M_contig32976_1_1, L_digitata_M_contig93499_1_1, L_digitata_M_contig71144_1_1, L_digitata_M_contig80901_3_1, L_digitata_M_contig123301_2_1, L_digitata_M_contig24243_1_1, L_digitata_M_contig75933_1_1, L_digitata_M_contig103864_1_1, L_digitata_M_contig16540_4_1, L_digitata_M_contig8659_3_1, L_digitata_M_contig16348_1_2, L_digitata_M_contig2867_7_1, L_digitata_M_contig477_1_2, L_digitata_M_contig14957_4_1, L_digitata_M_contig49056_1_1, L_digitata_M_contig41562_1_1, L_digitata_M_contig154981_1_1, L_digitata_M_contig23295_1_1, L_digitata_M_contig149672_1_1, L_digitata_M_contig52106_2_1, L_digitata_M_contig16540_5_1, L_digitata_M_contig148631_1_1, L_digitata_M_contig12048_1_4, L_digitata_M_contig86293_1_1, L_digitata_M_contig86357_1_1, L_digitata_M_contig112692_1_1, L_digitata_M_contig8194_1_1, L_digitata_M_contig3345_1_1, L_digitata_M_contig24695_1_1, L_digitata_M_contig29904_1_1, L_digitata_M_contig7044_2_1, L_digitata_M_contig87582_1_1, L_digitata_M_contig29233_1_1, L_digitata_M_contig42286_1_1, L_digitata_M_contig74175_1_1, L_digitata_M_contig9947_1_1, L_digitata_M_contig143856_2_1, L_digitata_M_contig30380_1_1, L_digitata_M_contig3345_2_1, L_digitata_M_contig5341_2_1, L_digitata_M_contig7044_1_1, L_digitata_M_contig149911_1_1, L_digitata_M_contig3289_3_2, L_digitata_M_contig72620_1_1, L_digitata_M_contig32_6_1, L_digitata_M_contig12038_1_1, L_digitata_M_contig8458_3_1, L_digitata_M_contig35269_1_1, L_digitata_M_contig25964_1_1, L_digitata_M_contig8072_3_3, L_digitata_M_contig14919_1_1, L_digitata_M_contig6720_1_1, L_digitata_M_contig1294_1_1, L_digitata_M_contig4456_2_1, L_digitata_M_contig3718_5_1, L_digitata_M_contig6053_1_1, L_digitata_M_contig110965_1_1, L_digitata_M_contig44746_2_1, L_digitata_M_contig93499_2_1, L_digitata_M_contig91832_1_1, L_digitata_M_contig58226_1_1, L_digitata_M_contig2917_2_1, L_digitata_M_contig11409_1_1, L_digitata_M_contig3017_2_1, L_digitata_M_contig48124_2_1, L_digitata_M_contig1985_2_1, L_digitata_M_contig14116_2_1, L_digitata_M_contig139318_1_1, L_digitata_M_contig140264_1_1, L_digitata_M_contig3941_5_1, L_digitata_M_contig60826_1_1, L_digitata_M_contig134225_1_1, L_digitata_M_contig136891_1_1, L_digitata_M_contig28615_1_1, L_digitata_M_contig32980_4_1, L_digitata_M_contig83240_1_1, L_digitata_M_contig95216_1_1, L_digitata_M_contig4999_1_3, L_digitata_M_contig127509_1_1, L_digitata_M_contig79740_1_1, L_digitata_M_contig95005_1_1, L_digitata_M_contig106807_1_1, L_digitata_M_contig116015_2_1, L_digitata_M_contig25471_1_1, L_digitata_M_contig12096_1_1, L_digitata_M_contig151604_1_1

Subsystem: formaldehyde assimilation III (dihydroxyacetone cycle)